Pyruvate metabolism in Rhodotorula diobovata
Subsystem of Rhodotorula_diobovata_UCD-FST_08-225_GCA_006352295.1-O--247.306813908528 (zoey-rw/soil_microbe_GEMs), a genome-scale metabolic model of Rhodotorula diobovata. It holds 5 reactions and 1 gene.
The model file names no subsystems; reactions are grouped by the subsystem or pathway that their identifiers have in BiGG, VMH, KEGG or MetaCyc, so a group may be only a fragment of its pathway.

- H+ + NADH(2-) + pyruvate => (R)-lactate + NAD(1-) in the peroxisome. (R)-Lactate:NAD+ oxidoreductase (1.1.1.28), no gene assigned.
- H2O + (S)-lactaldehyde + NAD(1-) => 2 H+ + (S)-lactate + NADH(2-) in the cytosol. (S)-lactaldehyde:NAD+ oxidoreductase (1.2.1.22), no gene assigned.
- (S)-lactate <=> (R)-lactate in the cytosol. lactate racemase (5.1.2.1), no gene assigned.
- acetyl-CoA(4-) + glyoxylate + H2O => coenzyme A(4-) + H+ + (S)-malate in the cytosol. acetyl-CoA:glyoxylate C-acetyltransferase (thioester-hydrolysing. carboxymethyl-forming);L-Malate glyoxylate-lyase (CoA-acetylating) (2.3.3.9), encoded by TNY23861.1.
- CO2 + phosphonatoenolpyruvate + phosphate => oxaloacetate(2-) + diphosphate(3-) in the cytosol. diphosphate:oxaloacetate carboxy-lyase (transphosphorylating phosphoenolpyruvate-forming)  (4.1.1.38), no gene assigned.